# Carbohydrate metabolism > plastidial glycolysis > ATP-dependent phosphofructokinase

Organism: Phyllostachys edulis
Source: MapMan bin assignment (PLAZA 5.0)

Genes assigned to this bin (2):
- PH02Gene06783
- PH02Gene27739

Identifier: 3.12.1
Parent bin: Carbohydrate metabolism > plastidial glycolysis
